FAD biosynthesis in Actinomyces marmotae

Class: Cofactor biosynthesis. Proteins placed by automatic annotation (unreviewed entries).

Sub-pathway: FAD from FMN
Step 1 of 1: FAD synthase (EC 2.7.7.2); riboflavin kinase (EC 2.7.1.26). Genes: HPC72_03970 (A0A6M8B2L9)
  FMN + ATP + H(+) = FAD + diphosphate [RHEA:17237]
  riboflavin + ATP = FMN + ADP + H(+) [RHEA:14357]
